Nqo2
Organism: Rattus norvegicus (translated from human by orthology)
Identifier: Q6AY80
Protein name: Ribosyldihydronicotinamide dehydrogenase [quinone]

Regulation collected from pathway and interaction resources:
Nfe2l2 (Nuclear factor erythroid 2-related factor 2) acts on Nqo2 [SPIKE; PMID 16545679]
Signalling regulators without a cited paper, each activates Nqo2: Tnf [Wang]
Sp1 (Transcription factor Sp1) induces transcription of Nqo2 [DoRothEA-A, ExTRI, HTRI, HTRIdb, JASPAR, ReMap, RegNetwork, TRED, TRRUST, DoRothEA confidence A; PMID 11154737, 15451063]
A0A0G2JSI8 regulates transcription of Nqo2 [HTRIdb; PMID 20610535]
A6HC66 regulates transcription of Nqo2 [HTRIdb; PMID 19828020]
Jund (Transcription factor JunD) induces transcription of Nqo2 [DoRothEA-A, HTRI, HTRIdb, TRRUST, DoRothEA confidence A; PMID 16545679]
Nfe2l2 (Nuclear factor erythroid 2-related factor 2) induces transcription of Nqo2 [ExTRI, GEREDB, PAZAR, ReMap, DoRothEA confidence B; PMID 16545679]
Sp3 induces transcription of Nqo2 [ExTRI, HTRI, HTRIdb, DoRothEA confidence D; PMID 15451063]
Binding partners, no direction known: Gorasp2 [HPRD, HuRI, IntAct, SPIKE; PMID 16189514, 31515488, 32296183, 16713569]; Nqo2 [HINT, HPRD; PMID 10433694, 15350128, 16129418, 16302811, 18254726, 19265439, 21506232, 21538647, 21859103, 22090421, 22206487, 23131339, 25379648, 26636353, 28146103, 29191878, 37561584, 9050836]